A KEGG organism pathway
Organism: Limihaloglobus sulfuriphilus (Prokaryotes > Bacteria > Planctomycetota > Limihaloglobus)
The steps and any description are KEGG's general ones. This genome's genes are matched to them by orthology.
Only part of this genome's gene assignments is listed here.

Reactions
- 5-Aminopentanoate <=> 5-Oxopentanoate. 5-Aminopentanoate + 2-Oxoglutarate <=> 5-Oxopentanoate + L-Glutamate (R02274, EC 2.6.1.48). Catalysed by 4-aminobutyrate aminotransferase / (S)-3-amino-2-methylpropionate transaminase / 5-aminovalerate transaminase: gabT (SMSP2_02762).
- Enzyme N6-(dihydrolipoyl)lysine => Enzyme N6-(lipoyl)lysine. Enzyme N6-(dihydrolipoyl)lysine + NAD+ <=> Enzyme N6-(lipoyl)lysine + NADH + H+ (R07618, EC 1.8.1.4). Catalysed by dihydrolipoyl dehydrogenase: lpd (SMSP2_01524), SMSP2_02974.
- L-Lysine <=> (3S)-3,6-Diaminohexanoate (R00461, EC 5.4.3.2). Catalysed by lysine 2,3-aminomutase: kamA (SMSP2_01924).
- D-Lysine <=> 6-Amino-2-oxohexanoate. D-Lysine + 2-Oxo acid <=> 6-Amino-2-oxohexanoate + D-Amino acid (R02851, EC 2.6.1.21). Catalysed by D-alanine transaminase: dat (SMSP2_02324).

This pathway is Lysine degradation - Limihaloglobus sulfuriphilus.
KEGG pathway pbas00310
Class: Metabolism > Amino acid metabolism
